Organism: Ovis aries

Receptors in cell-cell communication lists:
- EDNRA (Endothelin-1 receptor): listed by ConnectomeDB2025; inferred from the human pair; PMID 9082970
- EDNRB: listed by ConnectomeDB2025; inferred from the human pair; PMID 2175397

Ligand: EDN2